# Carbapenem biosynthesis - Bacillus paramobilis
KEGG pathway bpam00332
Organism: Bacillus paramobilis (Prokaryotes > Bacteria > Bacilli > Bacillus)
The steps and any description are KEGG's general ones. This genome's genes are matched to them by orthology.
Only part of this genome's gene assignments is listed here.
Class: Metabolism > Biosynthesis of other secondary metabolites

Carbapenems are broad-spectrum beta-lactam antibiotics, which are often considered as the antibiotics of last resort. A naturally occurring carbapenem, thienamycin, was first discovered in Streptomyces cattleya. This diagram shows how a simple carbapenem, carbapenem-3-carboxylate, is synthesized from malonyl-CoA and pyrroline-5-carboxylate. For structurally complex carbapenems, such as thienamycin, olivanic acid, epi-thienamycin and carbapenems of the OA-6129 group, uncertainty remains about the mechanism and timing for the inversion of the C-5 carbapenam bridgehead, the desaturation of the C-2/C-3 bond and the attachment of the C-2 and C-6 side chains.

## Reactions
- L-Glutamate => L-Glutamyl 5-phosphate. ATP + L-Glutamate <=> ADP + L-Glutamyl 5-phosphate (R00239, EC 2.7.2.11). Catalysed by glutamate 5-kinase: proB (AABL52_12470).
